MapMan bin: RNA processing > RNA surveillance > exosome complex > EXO9 core complex > component RRP40
Species: Arabidopsis thaliana
Database: MapMan bin assignment (PLAZA 5.0)
Identifier: 16.4.1.1.1
Parent bin: RNA processing > RNA surveillance > exosome complex > EXO9 core complex

Genes assigned to this bin (2):
- AT2G25355 (PNAS-3-like protein)
- AT4G32175 (PNAS-3-like protein)
